MapMan bin: Cell cycle organisation > cytokinesis > phragmoplast disassembly > NACK-PQR signalling pathway > MAP-kinase (NRK/MPK)
Species: Secale cereale
Database: MapMan bin assignment (PLAZA 5.0)
Identifier: 13.4.4.1.4
Parent bin: Cell cycle organisation > cytokinesis > phragmoplast disassembly > NACK-PQR signalling pathway

Genes assigned to this bin (3):
- GWHGASIY022201
- GWHGASIY002340
- GWHGASIY039219
